Organism: Mus musculus (translated from human by orthology)

Regulation collected from pathway and interaction resources:
Ar (Androgen receptor) regulates transcription of [this gene product] [HTRIdb; PMID 20610535]

Target: Fam131a
Identifier: Q8BWU3
Protein name: Protein FAM131A